Organism: Chondromyces crocatus. Proteins placed by automatic annotation (unreviewed entries).

Sub-pathway: FMN from riboflavin (ATP route)
Step 1 of 1: riboflavin kinase (EC 2.7.1.26); FAD synthase (EC 2.7.7.2). Genes: ribF (CMC5_070320, A0A0K1EPG1)
  riboflavin + ATP = FMN + ADP + H(+) [RHEA:14357]
  FMN + ATP + H(+) = FAD + diphosphate [RHEA:17237]

Pathway: FMN biosynthesis (cofactor biosynthesis) in Chondromyces crocatus.
